MapMan bin: Protein modification > phosphorylation > protein serine/threonine phosphatase superfamily > PPP Fe-Zn-dependent phosphatase families > PP2A-class  phosphatase complexes > regulatory component B
Species: Oryza sativa ssp. indica
Database: MapMan bin assignment (PLAZA 5.0)
Identifier: 18.4.25.1.2.2
Parent bin: Protein modification > phosphorylation > protein serine/threonine phosphatase superfamily > PPP Fe-Zn-dependent phosphatase families > PP2A-class  phosphatase complexes

Genes assigned to this bin (3):
- OsR498G0101474500.01
- OsR498G0203248800.01
- OsR498G0612775700.01
